# Chloroalkane and chloroalkene degradation - Rubrobacter xylanophilus
KEGG pathway rxy00625
Organism: Rubrobacter xylanophilus (Prokaryotes > Bacteria > Actinomycetota > Rubrobacter)
Genes are placed on KEGG's reference pathway by orthology. The organism may not use every step.
Class: Metabolism > Xenobiotics biodegradation and metabolism

Reactions:
  Formaldehyde => Formate. Formaldehyde + NAD+ + H2O <=> Formate + NADH + H+ (R00604, EC 1.2.1.46). Catalysed by glutathione-independent formaldehyde dehydrogenase: Rxyl_0147.
  Chloroacetaldehyde => Chloroacetic acid. Chloroacetaldehyde + NAD+ + H2O <=> Chloroacetic acid + NADH + H+ (R05286, EC 1.2.1.3). Catalysed by aldehyde dehydrogenase (NAD+): Rxyl_2380.
  Chloroacetic acid => Glycolate. Chloroacetic acid + H2O <=> Glycolate + Hydrochloric acid (R05287, EC 3.8.1.2). Catalysed by 2-haloacid dehalogenase: Rxyl_0508, Rxyl_1673.
  trans-3-Chloro-2-propene-1-ol => trans-3-Chloroallyl aldehyde. trans-3-Chloro-2-propene-1-ol + NAD+ <=> trans-3-Chloroallyl aldehyde + NADH + H+ (R05233, EC 1.1.1.1). Catalysed by alcohol dehydrogenase, propanol-preferring: Rxyl_0056.
  trans-3-Chloroallyl aldehyde => trans-3-Chloroacrylic acid. trans-3-Chloroallyl aldehyde + H2O <=> trans-3-Chloroacrylic acid + 2 H+ (R05237, EC 1.2.1.3). Catalysed by aldehyde dehydrogenase (NAD+): Rxyl_2380.
  cis-3-Chloro-2-propene-1-ol => cis-3-Chloroallyl aldehyde. cis-3-Chloro-2-propene-1-ol + NAD+ <=> cis-3-Chloroallyl aldehyde + NADH + H+ (R05234, EC 1.1.1.1). Catalysed by alcohol dehydrogenase, propanol-preferring: Rxyl_0056.
  cis-3-Chloroallyl aldehyde => cis-3-Chloroacrylic acid. cis-3-Chloroallyl aldehyde + H2O <=> cis-3-Chloroacrylic acid + 2 H+ (R05238, EC 1.2.1.3). Catalysed by aldehyde dehydrogenase (NAD+): Rxyl_2380.
